Pyruvate fermentation to lactate in Listeria monocytogenes 10403S

Class: Fermentation. Proteins placed by automatic annotation (unreviewed entries).

Sub-pathway: (S)-lactate from pyruvate
Step 1 of 1: L-lactate dehydrogenase (EC 1.1.1.27). Genes: ldh (LMRG_02632, A0A0H3G8P6), ldh (LMRG_01436, A0A0H3GKG6)
  (S)-lactate + NAD(+) = pyruvate + NADH + H(+) [RHEA:23444]

Not placed at a step:
Other members. Genes: LMRG_01300 (A0A0H3GCN2)
